L-methionine biosynthesis via de novo pathway in Comamonas serinivorans

Class: Amino-acid biosynthesis. Proteins placed by automatic annotation (unreviewed entries).

Sub-pathway: L-homoserine from L-aspartate
Step 1 of 3: aspartate kinase (EC 2.7.2.4). Genes: CCO03_13385 (A0A1Y0EPI6)
  L-aspartate + ATP = 4-phospho-L-aspartate + ADP [RHEA:23776]
Step 2 of 3: aspartate-semialdehyde dehydrogenase (EC 1.2.1.11). Genes: asd (CCO03_14290, A0A1Y0EQ40)
  L-aspartate 4-semialdehyde + phosphate + NADP(+) = 4-phospho-L-aspartate + NADPH + H(+) [RHEA:24284]

Sub-pathway: O-succinyl-L-homoserine from L-homoserine
Step 1 of 1: homoserine O-succinyltransferase (EC 2.3.1.46). Genes: metXS (CCO03_00225, A0A1Y0EJ73)
  L-homoserine + succinyl-CoA = O-succinyl-L-homoserine + CoA [RHEA:22008]

Sub-pathway: L-homocysteine from O-succinyl-L-homoserine
Step 1 of 1. Genes: metZ (CCO03_15110, A0A1Y0EQF4)
  O-succinyl-L-homoserine + hydrogen sulfide = L-homocysteine + succinate [RHEA:27826]

Sub-pathway: L-methionine from L-homocysteine (MetH route)
Step 1 of 1: methionine synthase (EC 2.1.1.13). Genes: CCO03_04720 (A0A1Y0EKX4)
  (6S)-5-methyl-5,6,7,8-tetrahydrofolate + L-homocysteine = (6S)-5,6,7,8-tetrahydrofolate + L-methionine [RHEA:11172]

Not placed at a step:
Other members. Genes: CCO03_09145 (A0A1Y0ENE3)
